Fructose and mannose metabolism - Theileria orientalis
KEGG pathway tot00051
Organism: Theileria orientalis (Eukaryotes > Protists > Alveolates > Apicomplexans)
Projected from a reference pathway through KEGG orthologs, so not all of it need apply to this organism.
Class: Metabolism > Carbohydrate metabolism

## GDP-Man biosynthesis, Man => GDP-Man (module M01015, complete in this genome)
1) D-Mannose => D-Mannose 6-phosphate. ATP + D-Mannose <=> ADP + D-Mannose 6-phosphate (R01326, EC 2.7.1.1). Catalysed by hexokinase: TOT_010000037, TOT_010000039, TOT_010000041.
2) D-Mannose 6-phosphate <=> D-Mannose 1-phosphate (R01818, EC 5.4.2.8). Catalysed by phosphomannomutase: TOT_010000740.
3) D-Mannose 1-phosphate => GDP-mannose. GTP + D-Mannose 1-phosphate <=> Diphosphate + GDP-mannose (R00885, EC 2.7.7.13). Catalysed by mannose-1-phosphate guanylyltransferase: TOT_020000622.

## Further reactions
* D-Fructose 6-phosphate <=> D-Mannose 6-phosphate. D-Mannose 6-phosphate <=> D-Fructose 6-phosphate (R00772, EC 5.3.1.8). Catalysed by mannose-6-phosphate isomerase: TOT_040000061.
* D-Fructose => D-Fructose 6-phosphate. ATP + D-Fructose <=> ADP + D-Fructose 6-phosphate (R00760, EC 2.7.1.1). Catalysed by hexokinase: TOT_010000037, TOT_010000039, TOT_010000041.
* D-Fructose 6-phosphate => D-Fructose 1,6-bisphosphate. ATP + D-Fructose 6-phosphate <=> ADP + D-Fructose 1,6-bisphosphate (R00756, EC 2.7.1.11). Catalysed by 6-phosphofructokinase: TOT_020000567.
* D-Fructose 1,6-bisphosphate <=> D-Glyceraldehyde 3-phosphate. D-Fructose 1,6-bisphosphate <=> Glycerone phosphate + D-Glyceraldehyde 3-phosphate (R01068, EC 4.1.2.13). Catalysed by fructose-bisphosphate aldolase, class I: TOT_010000093.
* D-Glyceraldehyde 3-phosphate <=> Glycerone phosphate (R01015, EC 5.3.1.1). Catalysed by triosephosphate isomerase (TIM): TOT_040000449.
* D-Fructose 1-phosphate <=> Glycerone phosphate + D-Glyceraldehyde (R02568, EC 4.1.2.13). Catalysed by fructose-bisphosphate aldolase, class I: TOT_010000093.

## Modules complete in this genome
* GDP-Man biosynthesis, Man => GDP-Man (M01015)
* GDP-Man biosynthesis, Fru-6P => GDP-Man (M01000)
